Fatty acid degradation - Roseitalea porphyridii
KEGG pathway rpod00071
Organism: Roseitalea porphyridii (Prokaryotes > Bacteria > Alphaproteobacteria > Roseitalea)
Projected from a reference pathway through KEGG orthologs, so not all of it need apply to this organism.
Class: Metabolism > Lipid metabolism

Reactions:
  trans-Hexadec-2-enoyl-CoA <=> (S)-3-Hydroxyhexadecanoyl-CoA. (S)-3-Hydroxyhexadecanoyl-CoA <=> trans-Hexadec-2-enoyl-CoA + H2O (R04738, EC 4.2.1.17). Catalysed by enoyl-CoA hydratase: E0E05_03235; 3-hydroxyacyl-CoA dehydrogenase / enoyl-CoA hydratase / 3-hydroxybutyryl-CoA epimerase: E0E05_01860.
  (S)-3-Hydroxyhexadecanoyl-CoA <=> 3-Oxopalmitoyl-CoA. (S)-3-Hydroxyhexadecanoyl-CoA + NAD+ <=> 3-Oxopalmitoyl-CoA + NADH + H+ (R04737, EC 1.1.1.35). Catalysed by 3-hydroxyacyl-CoA dehydrogenase / enoyl-CoA hydratase / 3-hydroxybutyryl-CoA epimerase: E0E05_01860; 3-hydroxyacyl-CoA dehydrogenase: E0E05_11120.
  trans-Tetradec-2-enoyl-CoA <=> (S)-3-Hydroxytetradecanoyl-CoA. (S)-3-Hydroxytetradecanoyl-CoA <=> trans-Tetradec-2-enoyl-CoA + H2O (R04740, EC 4.2.1.17). Catalysed by enoyl-CoA hydratase: E0E05_03235; 3-hydroxyacyl-CoA dehydrogenase / enoyl-CoA hydratase / 3-hydroxybutyryl-CoA epimerase: E0E05_01860.
  (S)-3-Hydroxytetradecanoyl-CoA <=> 3-Oxotetradecanoyl-CoA. (S)-3-Hydroxytetradecanoyl-CoA + NAD+ <=> 3-Oxotetradecanoyl-CoA + NADH (R04739, EC 1.1.1.35). Catalysed by 3-hydroxyacyl-CoA dehydrogenase / enoyl-CoA hydratase / 3-hydroxybutyryl-CoA epimerase: E0E05_01860; 3-hydroxyacyl-CoA dehydrogenase: E0E05_11120.
  2-trans-Dodecenoyl-CoA <=> (S)-3-Hydroxydodecanoyl-CoA. (S)-3-Hydroxydodecanoyl-CoA <=> 2-trans-Dodecenoyl-CoA + H2O (R04170, EC 4.2.1.17). Catalysed by enoyl-CoA hydratase: E0E05_03235; 3-hydroxyacyl-CoA dehydrogenase / enoyl-CoA hydratase / 3-hydroxybutyryl-CoA epimerase: E0E05_01860.
  (S)-3-Hydroxydodecanoyl-CoA <=> 3-Oxododecanoyl-CoA. (S)-3-Hydroxydodecanoyl-CoA + NAD+ <=> 3-Oxododecanoyl-CoA + NADH + H+ (R04741, EC 1.1.1.35). Catalysed by 3-hydroxyacyl-CoA dehydrogenase / enoyl-CoA hydratase / 3-hydroxybutyryl-CoA epimerase: E0E05_01860; 3-hydroxyacyl-CoA dehydrogenase: E0E05_11120.
  trans-Dec-2-enoyl-CoA <=> (S)-Hydroxydecanoyl-CoA. (S)-Hydroxydecanoyl-CoA <=> trans-Dec-2-enoyl-CoA + H2O (R04744, EC 4.2.1.17). Catalysed by enoyl-CoA hydratase: E0E05_03235; 3-hydroxyacyl-CoA dehydrogenase / enoyl-CoA hydratase / 3-hydroxybutyryl-CoA epimerase: E0E05_01860.
  (S)-Hydroxydecanoyl-CoA <=> 3-Oxodecanoyl-CoA. (S)-Hydroxydecanoyl-CoA + NAD+ <=> 3-Oxodecanoyl-CoA + NADH + H+ (R04743, EC 1.1.1.35). Catalysed by 3-hydroxyacyl-CoA dehydrogenase: E0E05_11120.
  trans-Oct-2-enoyl-CoA <=> (S)-3-Hydroxyoctanoyl-CoA. (S)-3-Hydroxyoctanoyl-CoA <=> trans-Oct-2-enoyl-CoA + H2O (R04746, EC 4.2.1.17). Catalysed by enoyl-CoA hydratase: E0E05_03235; 3-hydroxyacyl-CoA dehydrogenase / enoyl-CoA hydratase / 3-hydroxybutyryl-CoA epimerase: E0E05_01860.
  (S)-3-Hydroxyoctanoyl-CoA <=> 3-Oxooctanoyl-CoA. (S)-3-Hydroxyoctanoyl-CoA + NAD+ <=> 3-Oxooctanoyl-CoA + NADH + H+ (R04745, EC 1.1.1.35). Catalysed by 3-hydroxyacyl-CoA dehydrogenase / enoyl-CoA hydratase / 3-hydroxybutyryl-CoA epimerase: E0E05_01860; 3-hydroxyacyl-CoA dehydrogenase: E0E05_11120.
  trans-Hex-2-enoyl-CoA <=> (S)-Hydroxyhexanoyl-CoA. (S)-Hydroxyhexanoyl-CoA <=> trans-Hex-2-enoyl-CoA + H2O (R04749, EC 4.2.1.17). Catalysed by enoyl-CoA hydratase: E0E05_03235; 3-hydroxyacyl-CoA dehydrogenase / enoyl-CoA hydratase / 3-hydroxybutyryl-CoA epimerase: E0E05_01860.
  (S)-Hydroxyhexanoyl-CoA <=> 3-Oxohexanoyl-CoA. (S)-Hydroxyhexanoyl-CoA + NAD+ <=> 3-Oxohexanoyl-CoA + NADH + H+ (R04748, EC 1.1.1.35). Catalysed by 3-hydroxyacyl-CoA dehydrogenase / enoyl-CoA hydratase / 3-hydroxybutyryl-CoA epimerase: E0E05_01860; 3-hydroxyacyl-CoA dehydrogenase: E0E05_11120.
  3-Oxohexanoyl-CoA <=> Butanoyl-CoA + Acetyl-CoA. Acetyl-CoA + Butanoyl-CoA <=> CoA + 3-Oxohexanoyl-CoA (R01177, EC 2.3.1.9). Catalysed by acetyl-CoA C-acetyltransferase: E0E05_04400, E0E05_01850, E0E05_02065, E0E05_00450.
  Crotonoyl-CoA <=> (S)-3-Hydroxybutanoyl-CoA. (S)-3-Hydroxybutanoyl-CoA <=> Crotonoyl-CoA + H2O (R03026, EC 4.2.1.17). Catalysed by enoyl-CoA hydratase: E0E05_03235; 3-hydroxyacyl-CoA dehydrogenase / enoyl-CoA hydratase / 3-hydroxybutyryl-CoA epimerase: E0E05_01860.
  (S)-3-Hydroxybutanoyl-CoA <=> Acetoacetyl-CoA. (S)-3-Hydroxybutanoyl-CoA + NAD+ <=> Acetoacetyl-CoA + NADH + H+ (R01975, EC 1.1.1.35). Catalysed by 3-hydroxyacyl-CoA dehydrogenase / enoyl-CoA hydratase / 3-hydroxybutyryl-CoA epimerase: E0E05_01860; 3-hydroxyacyl-CoA dehydrogenase: E0E05_11120.
  Acetoacetyl-CoA <=> Acetyl-CoA. 2 Acetyl-CoA <=> CoA + Acetoacetyl-CoA (R00238, EC 2.3.1.9). Catalysed by acetyl-CoA C-acetyltransferase: E0E05_04400, E0E05_01850, E0E05_02065, E0E05_00450.
  Hexadecanoic acid <=> Palmitoyl-CoA. ATP + Hexadecanoic acid + CoA <=> AMP + Palmitoyl-CoA + Diphosphate (R01280, EC 6.2.1.3). Catalysed by long-chain-fatty-acid---CoA ligase: E0E05_00120, E0E05_03655.
  (S)-3-Hydroxybutanoyl-CoA <=> (R)-3-Hydroxybutanoyl-CoA (R03276, EC 5.1.2.3). Catalysed by 3-hydroxyacyl-CoA dehydrogenase / enoyl-CoA hydratase / 3-hydroxybutyryl-CoA epimerase: E0E05_01860.
  Acyl-carrier protein + Long-chain fatty acid <=> Long-chain acyl-[acyl-carrier protein]. ATP + Long-chain fatty acid + Acyl-carrier protein <=> AMP + Diphosphate + Long-chain acyl-[acyl-carrier protein] (R01406, EC 6.2.1.20). Catalysed by acyl-[acyl-carrier-protein]-phospholipid O-acyltransferase / long-chain-fatty-acid--[acyl-carrier-protein] ligase: E0E05_06415.
  Glutaryl-CoA => Crotonoyl-CoA. Glutaryl-CoA + FAD <=> FADH2 + Crotonoyl-CoA + CO2 (R02487, EC 1.3.8.6). Catalysed by glutaryl-CoA dehydrogenase: E0E05_11645.
  Primary alcohol <=> Aldehyde. Primary alcohol + NAD+ <=> Aldehyde + NADH + H+ (R00623, EC 1.1.1.1). Catalysed by S-(hydroxymethyl)glutathione dehydrogenase / alcohol dehydrogenase: E0E05_05595.
  Aldehyde <=> Fatty acid. Aldehyde + NAD+ + H2O <=> Fatty acid + NADH + H+ (R00631, EC 1.2.1.3). Catalysed by aldehyde dehydrogenase (NAD+): E0E05_03145, E0E05_02695, E0E05_06140.
  Oxidized rubredoxin => Reduced rubredoxin. 2 Reduced rubredoxin + NAD+ + H+ <=> 2 Oxidized rubredoxin + NADH (R02000, EC 1.18.1.3). Catalysed by 3-phenylpropionate/trans-cinnamate dioxygenase ferredoxin reductase component: E0E05_15305, E0E05_04975.

Modules complete in this genome:
  beta-Oxidation, acyl-CoA synthesis (M00086)
